S-adenosylmethioninamine biosynthesis in Astatotilapia calliptera

Class: Amine and polyamine biosynthesis. Proteins placed by automatic annotation (unreviewed entries).

Sub-pathway: S-adenosylmethioninamine from S-adenosyl-L-methionine
Step 1 of 1: adenosylmethionine decarboxylase (EC 4.1.1.50). Genes: AMD1 (A0A3P8QEK3)
  S-adenosyl-L-methionine + H(+) = S-adenosyl 3-(methylsulfanyl)propylamine + CO2 [RHEA:15981]
